Organism: Apostasia shenzhenica. Proteins placed by automatic annotation (unreviewed entries).

Sub-pathway: 1-deoxy-D-xylulose 5-phosphate from D-glyceraldehyde 3-phosphate and pyruvate
Step 1 of 1: 1-deoxy-D-xylulose-5-phosphate synthase (EC 2.2.1.7). Genes: AXF42_Ash019981 (A0A2I0AZL9)
  D-glyceraldehyde 3-phosphate + pyruvate + H(+) = 1-deoxy-D-xylulose 5-phosphate + CO2 [RHEA:12605]

Not placed at a step:
Other members. Genes: TKT2 (AXF42_Ash016852, A0A2I0BAM7)

Pathway: 1-deoxy-D-xylulose 5-phosphate biosynthesis (metabolic intermediate biosynthesis) in Apostasia shenzhenica.
